A KEGG organism pathway
Organism: Halobacillus salinarum (Prokaryotes > Bacteria > Bacilli > Halobacillus)
The steps and any description are KEGG's general ones. This genome's genes are matched to them by orthology.
Only part of this genome's gene assignments is listed here.

[Reactions]
  1-Hydroxymethylnaphthalene => 1-Naphthaldehyde. 1-Hydroxymethylnaphthalene + NAD+ <=> 1-Naphthaldehyde + NADH + H+ (R06917, EC 1.1.1.1). Catalysed by S-(hydroxymethyl)glutathione dehydrogenase / alcohol dehydrogenase: MUN89_19425, MUN89_20845.
  (2-Naphthyl)methanol => 2-Naphthaldehyde. (2-Naphthyl)methanol + NAD+ <=> 2-Naphthaldehyde + NADH + H+ (R06927, EC 1.1.1.1). Catalysed by S-(hydroxymethyl)glutathione dehydrogenase / alcohol dehydrogenase: MUN89_19425, MUN89_20845.

Name of this pathway: Naphthalene degradation - Halobacillus salinarum
KEGG pathway hsan00626
Class: Metabolism > Xenobiotics biodegradation and metabolism
